Organism: Zea mays
Source: MapMan bin assignment (MapMan store resource 537)

Genes assigned to this bin (1):
- LOC100280411 (uncharacterized LOC100280411)

MapMan bin: Cell division > DNA replication > organelle machinery > RNA primer removal > plastidial RNA exonuclease
Identifier: 13.1.6.6.1
Parent bin: Cell division > DNA replication > organelle machinery > RNA primer removal
